EMBL GEMs Saccharomonospora viridis DSM 43017: Pyruvate metabolism
Organism: Saccharomonospora viridis DSM 43017
6 reactions and 7 genes.
The model file names no subsystems; reactions are grouped by the subsystem or pathway that their identifiers have in BiGG, VMH, KEGG or MetaCyc, so a group may be only a fragment of its pathway.

1. Acetyl-CoA synthetase (ACS), EC 6.2.1.1
   Acetate + ATP + CoA => Acetyl-CoA + AMP + Diphosphate  (cytosol)
   Genes: WP_012795708.1 or WP_015787866.1

2. D-Lactaldehyde NAD+ oxidoreductase (glutathione-formylating) (LALDO)
   Reduced glutathione + D-Lactaldehyde + NAD+ <=> H+ + (R)-S-Lactoylglutathione + NADH  (cytosol)
   Genes: WP_081435286.1

3. L LACD (L_LACD)
   L-Lactate + 2 Ferricytochrome c => Pyruvate + 2 Ferrocytochrome c C42H53FeN8O6S2  (cytosol)
   Genes: WP_015785703.1

4. Oxaloacetate decarboxylase (OAADC), EC 4.1.1.3
   H+ + Oxaloacetate => CO2 + Pyruvate  (cytosol)
   Genes: WP_015787072.1

5. Alcohol dehydrogenase  reverse rxn  acetaldehyde   ethanol (ALCD2ir), EC 1.1.1.71
   Acetaldehyde + H+ + NADH => Ethanol + NAD+  (cytosol)
   Genes: WP_015786131.1

6. Alcohol dehydrogenase (ethanol) (ALCD2x), EC 1.1.1.71
   Ethanol + NAD+ <=> Acetaldehyde + H+ + NADH  (cytosol)
   Genes: WP_012796347.1 or WP_015786131.1 or WP_081435286.1